Phospholipid metabolism in Pseudomonas syringae pv. coryli

Class: Lipid metabolism. Proteins placed by automatic annotation (unreviewed entries).

Member: acyl phosphate:glycerol-3-phosphate acyltransferase (EC 2.3.1.275). Genes: plsY (ALO75_01957, A0A0P9TDB8)
  an acyl phosphate + sn-glycerol 3-phosphate = a 1-acyl-sn-glycero-3-phosphate + phosphate [RHEA:34075]
Member: phosphate acyltransferase (EC 2.3.1.274). Genes: plsX (ALO75_02362, A0A0P9PJY0)
  a fatty acyl-[ACP] + phosphate = an acyl phosphate + holo-[ACP] [RHEA:42292]
